Taurine and hypotaurine metabolism - Pseudomonas psychrophila
KEGG pathway ppsh00430
Organism: Pseudomonas psychrophila (Prokaryotes > Bacteria > other Gammaproteobacteria > Pseudomonas)
Genes are placed on KEGG's reference pathway by orthology. The organism may not use every step.
Class: Metabolism > Metabolism of other amino acids

[Reactions]
Acetyl-CoA <=> Acetyl phosphate. Acetyl-CoA + Orthophosphate <=> CoA + Acetyl phosphate (R00230, EC 2.3.1.8). Catalysed by phosphate acetyltransferase: pta (G5J76_22550).
L-Cysteate => Taurine. L-Cysteate <=> Taurine + CO2 (R01682, EC 4.1.1.15). Catalysed by glutamate decarboxylase: G5J76_06530.
L-Glutamate => 2-Oxoglutarate. L-Glutamate + NAD+ + H2O <=> 2-Oxoglutarate + Ammonia + NADH + H+ (R00243, EC 1.4.1.2). Catalysed by glutamate dehydrogenase: G5J76_13290.
Taurine => 5-L-Glutamyl-taurine. (5-L-Glutamyl)-peptide + Taurine <=> Peptide + 5-L-Glutamyl-taurine (R01687, EC 2.3.2.2). Catalysed by gamma-glutamyltranspeptidase / glutathione hydrolase: ggt (G5J76_15920), ggt (G5J76_23930).
Taurine => Aminoacetaldehyde + Sulfite. Taurine + 2-Oxoglutarate + Oxygen <=> Sulfite + Aminoacetaldehyde + Succinate + CO2 (R05320, EC 1.14.11.17). Catalysed by taurine dioxygenase: tauD (G5J76_03180).
3-Sulfino-L-alanine => Hypotaurine. 3-Sulfino-L-alanine <=> Hypotaurine + CO2 (R02466, EC 4.1.1.15). Catalysed by glutamate decarboxylase: G5J76_06530.
